Transferases: acyltransferases (EC 2.3) in the metabolic network rhea_RICPR of Rickettsia prowazekii (strain Madrid E)

- beta-ketoacyl-[acyl-carrier-protein] synthase III: 3-oxobutanoyl-[ACP] + CoA + CO2 <=> acetyl-CoA + carboxyacetyl-[acyl-carrier protein] [generic compartment 1]. Genes: RP772. EC 2.3.1.180
- dihydrolipoyllysine-residue succinyltransferase: rheaG:10581 + succinyl-CoA <=> rheaG:10582 + CoA [generic compartment 1]. Genes: RP179. EC 2.3.1.61
- dihydrolipoyllysine-residue acetyltransferase: N(6)-[(R)-dihydrolipoyl]-L-lysyl-[protein] + acetyl-CoA <=> N(6)-[(R)-S(8)-acetyldihydrolipoyl]-L-lysyl-[protein] + CoA [generic compartment 1]. Genes: RP530. EC 2.3.1.12
- lipoyl(octanoyl) transferase: octanoyl-[ACP] + L-lysyl-[protein] <=> holo-[ACP] + N(6)-octanoyl-L-lysyl-[protein] [generic compartment 1]. Genes: RP876. EC 2.3.1.181
- N(6)-L-threonylcarbamoyladenine synthase: adenosine(37) in tRNA + L-threonylcarbamoyladenylate <=> N(6)-L-threonylcarbamoyladenosine(37) in tRNA + AMP [generic compartment 1]. Genes: RP037. EC 2.3.1.234
- apolipoprotein N-acyltransferase: N-terminal S-1,2-diacyl-sn-glyceryl-L-cysteinyl-[lipoprotein] + a glycerophospholipid <=> N-acyl-S-1,2-diacyl-sn-glyceryl-L-cysteinyl-[lipoprotein] + a 2-acyl-sn-glycero-3-phospholipid [generic compartment 1]. Genes: RP366. EC 2.3.1.269
- UDP-3-O-(3-hydroxymyristoyl)glucosamine N-acyltransferase: holo-[ACP] + a UDP-2-N,3-O-bis[(3R)-3-hydroxyacyl]-alpha-D-glucosamine <=> a (3R)-hydroxyacyl-[ACP] + a UDP-3-O-[(3R)-3-hydroxyacyl]-alpha-D-glucosamine [generic compartment 1]. Genes: RP009. EC 2.3.1.191
- phosphate acetyltransferase: acetyl-CoA + phosphate <=> CoA + acetyl phosphate [generic compartment 1]. Genes: RP109. EC 2.3.1.8
- 2,3,4,5-tetrahydropyridine-2,6-dicarboxylate N-succinyltransferase: succinyl-CoA + (S)-2,3,4,5-tetrahydrodipicolinate + H2O <=> CoA + (S)-2-succinylamino-6-oxoheptanedioate [generic compartment 1]. Genes: RP194. EC 2.3.1.117
- 5-aminolevulinate synthase: succinyl-CoA + H(+) + glycine <=> CoA + CO2 + 5-aminolevulinate [generic compartment 1]. Genes: RP841. EC 2.3.1.37
- citrate synthase (unknown stereospecificity): acetyl-CoA + oxaloacetate + H2O <=> citrate + CoA + H(+) [generic compartment 1]. Genes: RP844. EC 2.3.3.16
- acyl-[acyl-carrier-protein]--UDP-N-acetylglucosamine O-acyltransferase: holo-[ACP] + a UDP-3-O-[(3R)-3-hydroxyacyl]-N-acetyl-alpha-D-glucosamine <=> a (3R)-hydroxyacyl-[ACP] + UDP-N-acetyl-alpha-D-glucosamine [generic compartment 1]. Genes: RP007. EC 2.3.1.129
